Pyridoxine 5'-phosphate biosynthesis in Luteimonas yindakuii

Class: Cofactor biosynthesis. Proteins placed by automatic annotation (unreviewed entries).

Sub-pathway: pyridoxine 5'-phosphate from D-erythrose 4-phosphate
Step 3 of 5: phosphoserine transaminase (EC 2.6.1.52). Genes: serC (E4582_03300, A0A4Z1R5S7)
  O-phospho-L-serine + 2-oxoglutarate = 3-phosphooxypyruvate + L-glutamate [RHEA:14329]
  4-(phosphooxy)-L-threonine + 2-oxoglutarate = (R)-3-hydroxy-2-oxo-4-phosphooxybutanoate + L-glutamate [RHEA:16573]
Step 4 of 5: 4-hydroxythreonine-4-phosphate dehydrogenase (EC 1.1.1.262). Genes: pdxA (E4582_07825, A0A4Z1REU3)
  4-(phosphooxy)-L-threonine + NAD(+) = 3-amino-2-oxopropyl phosphate + CO2 + NADH [RHEA:32275]
Step 5 of 5: pyridoxine 5'-phosphate synthase (EC 2.6.99.2). Genes: pdxJ (E4582_10700, A0A4Z1R695)
  3-amino-2-oxopropyl phosphate + 1-deoxy-D-xylulose 5-phosphate = pyridoxine 5'-phosphate + phosphate + 2 H2O + H(+) [RHEA:15265]
